Lipopolysaccharide biosynthesis - Sulfurospirillum halorespirans
KEGG pathway shal00540
Organism: Sulfurospirillum halorespirans (Prokaryotes > Bacteria > Campylobacterota > Sulfurospirillum)
The steps and any description are KEGG's general ones. This genome's genes are matched to them by orthology.
Class: Metabolism > Glycan biosynthesis and metabolism

Lipopolysaccharide (LPS) is the major component of the outer membrane of Gram-negative bacteria consisting of three domains: a hydrophobic anchor called lipid A, a non-repeating core oligosaccharide (OS) and a repetitive glycan polymer called O-antigen or O-polysaccharide (O-PS). The enzymes for the biosynthesis of lipid A are well conserved among Gram-negative bacterial species. The core OS connecting lipid A with O-antigen is divided into inner and outer parts. Five core types, K-12 and R1-R4, are identified in Escherichia coli, with the common inner part composed of Kdo (ketodeoxyoctulosonic acid) and Hep (heptose) residues and the outer part made of various sugar residues. O-antigen is the most variable part used for serotyping of pathogenic Escherichia coli, where about 170 types are known. All three domains are involved in toxicity, pathogenicity, antimicrobial resistance and other activities.

KDO2-lipid A biosynthesis, Raetz pathway, LpxL-LpxM type (module M00060, partly present):
1) UDP-N-acetyl-alpha-D-glucosamine => UDP-3-O-(3-hydroxytetradecanoyl)-N-acetylglucosamine. (3R)-3-Hydroxytetradecanoyl-[acyl-carrier protein] + UDP-N-acetyl-alpha-D-glucosamine <=> Acyl-carrier protein + UDP-3-O-(3-hydroxytetradecanoyl)-N-acetylglucosamine (R04567, EC 2.3.1.129). Catalysed by UDP-N-acetylglucosamine acyltransferase: SHALO_0231.
2) UDP-3-O-(3-hydroxytetradecanoyl)-N-acetylglucosamine => UDP-3-O-(3-hydroxytetradecanoyl)-D-glucosamine. UDP-3-O-(3-hydroxytetradecanoyl)-N-acetylglucosamine + H2O <=> UDP-3-O-(3-hydroxytetradecanoyl)-D-glucosamine + Acetate (R04587, EC 3.5.1.108). Catalysed by UDP-3-O-[3-hydroxymyristoyl] N-acetylglucosamine deacetylase: SHALO_0289.
3) UDP-3-O-(3-hydroxytetradecanoyl)-D-glucosamine => UDP-2,3-bis(3-hydroxytetradecanoyl)glucosamine. UDP-3-O-(3-hydroxytetradecanoyl)-D-glucosamine + (3R)-3-Hydroxytetradecanoyl-[acyl-carrier protein] <=> UDP-2,3-bis(3-hydroxytetradecanoyl)glucosamine + Acyl-carrier protein (R04550, EC 2.3.1.191). Catalysed by UDP-3-O-[3-hydroxymyristoyl] glucosamine N-acyltransferase: SHALO_1603.
4) UDP-2,3-bis(3-hydroxytetradecanoyl)glucosamine => Lipid X. UDP-2,3-bis(3-hydroxytetradecanoyl)glucosamine + H2O <=> UMP + Lipid X (R04549, EC 3.6.1.54). Catalysed by UDP-2,3-diacylglucosamine hydrolase: SHALO_0245.
5) UDP-2,3-bis(3-hydroxytetradecanoyl)glucosamine + Lipid X => Lipid A disaccharide. UDP-2,3-bis(3-hydroxytetradecanoyl)glucosamine + Lipid X <=> UDP + Lipid A disaccharide (R04606, EC 2.4.1.182). Catalysed by lipid-A-disaccharide synthase: SHALO_0242.
6) Lipid A disaccharide => 2,3,2'3'-Tetrakis(3-hydroxytetradecanoyl)-D-glucosaminyl-1,6-beta-D-glucosamine 1,4'-bisphosphate. ATP + Lipid A disaccharide <=> ADP + 2,3,2'3'-Tetrakis(3-hydroxytetradecanoyl)-D-glucosaminyl-1,6-beta-D-glucosamine 1,4'-bisphosphate (R04657, EC 2.7.1.130). Catalysed by tetraacyldisaccharide 4'-kinase: SHALO_1705.
7) 2,3,2'3'-Tetrakis(3-hydroxytetradecanoyl)-D-glucosaminyl-1,6-beta-D-glucosamine 1,4'-bisphosphate => 3-Deoxy-D-manno-octulosonyl-lipid IV(A). 2,3,2'3'-Tetrakis(3-hydroxytetradecanoyl)-D-glucosaminyl-1,6-beta-D-glucosamine 1,4'-bisphosphate + CMP-3-deoxy-D-manno-octulosonate <=> 3-Deoxy-D-manno-octulosonyl-lipid IV(A) + CMP (R04658, EC 2.4.99.12). Catalysed by 3-deoxy-D-manno-octulosonic-acid transferase: SHALO_2036.
8) 3-Deoxy-D-manno-octulosonyl-lipid IV(A) => KDO2-lipid IVA. 3-Deoxy-D-manno-octulosonyl-lipid IV(A) + CMP-3-deoxy-D-manno-octulosonate <=> KDO2-lipid IVA + CMP (R05074, EC 2.4.99.13). Catalysed by 3-deoxy-D-manno-octulosonic-acid transferase: SHALO_2036.
9) KDO2-lipid IVA => Lauroyl-KDO2-lipid IV(A). Dodecanoyl-[acyl-carrier protein] + KDO2-lipid IVA <=> Lauroyl-KDO2-lipid IV(A) + Acyl-carrier protein (R05146, EC 2.3.1.241). Catalysed by Kdo2-lipid IVA lauroyltransferase/acyltransferase: SHALO_2238.
10) Lauroyl-KDO2-lipid IV(A) => KDO2-lipid A. Reaction R05075. No gene is listed for this step.

Further reactions:
1-Dephospho-KDO2-lipid A => 1-PEtN-KDO2-lipid A. Phosphatidylethanolamine + 1-Dephospho-KDO2-lipid A <=> Diacylglycerol + 1-PEtN-KDO2-lipid A (R12202, EC 2.7.8.43). Catalysed by lipid A ethanolaminephosphotransferase: SHALO_2569.
4'-Dephosphorylated 1-PEtN-KDO-lipid A => H. pylori KDO-lipid A. 4'-Dephosphorylated 1-PEtN-KDO-lipid A + H2O <=> H. pylori KDO-lipid A + (R)-3-(Tetradecanoyloxy)hexadecanoic acid (R12204, EC 3.1.1.-). Catalysed by lipid A 3-O-deacylase: SHALO_2184.
KDO2-lipid A => KDO2-lipid A 1-(2-aminoethyl diphosphate). Phosphatidylethanolamine + KDO2-lipid A <=> Diacylglycerol + KDO2-lipid A 1-(2-aminoethyl diphosphate) (R11555, EC 2.7.8.43). Catalysed by lipid A ethanolaminephosphotransferase: SHALO_2569.
KDO2-lipid A 1-(2-aminoethyl diphosphate) => KDO2-lipid A 1,4'-bis(2-aminoethyl diphosphate). Phosphatidylethanolamine + KDO2-lipid A 1-(2-aminoethyl diphosphate) <=> Diacylglycerol + KDO2-lipid A 1,4'-bis(2-aminoethyl diphosphate) (R11557, EC 2.7.8.43). Catalysed by lipid A ethanolaminephosphotransferase: SHALO_2569.
KDO2-lipid A => 3'-O-Deacylated KDO2-lipid A. KDO2-lipid A + H2O <=> 3'-O-Deacylated KDO2-lipid A + (R)-3-(Tetradecanoyloxy)tetradecanoic acid (R12196, EC 3.1.1.-). Catalysed by lipid A 3-O-deacylase: SHALO_2184.
Octadecanoyl-[acyl-carrier protein] + H. pylori KDO2-lipid IVA <=> Stearoyl-KDO2-lipid IVA + Acyl-carrier protein (R12193, EC 2.3.1.-). Catalysed by Kdo2-lipid IVA lauroyltransferase/acyltransferase: SHALO_2238.
3-Deoxy-D-manno-octulosonyl-lipid IV(A) + CMP-3-deoxy-D-manno-octulosonate <=> Di[3-deoxy-D-manno-octulosonyl]-lipid IV(A) + CMP (R06285, EC 2.4.99.13). Catalysed by 3-deoxy-D-manno-octulosonic-acid transferase: SHALO_2036.

Other genes on the map:
SHALO_2242: putative polysaccharide polymerase [K02847; EC 2.4.99.26]
